Interleukin-6 signaling

Organism: Sus scrofa
Source: Reactome R-SSC-1059683; GO: interleukin-6-mediated signaling pathway (GO:0070102)

Inferred computationally, by protein orthology, from the curated human pathway; names of forms and residue numbers follow that pathway's proteins.

PMID: 24986424, 20811382, 27016501, 20410258

Parent pathway: Interleukin-6 family signaling

Steps, following the curated links (steps without a link are placed after those that make their inputs):

Reaction 1: IL6R binds IL6R inhibitors
Equation: IL6R [plasma membrane] + IL6R inhibitors [extracellular region] => IL6R:IL6R inhibitors [plasma membrane]
Where:
  IL6R inhibitors = any of sarilumab (DRIPL), satralizumab (CIEA), tocilizumab (6881)
  IL6R:IL6R inhibitors = complex of IL6R, IL6R inhibitors
PMID: 33167776, 33081825, 31992476, 33550688, 32306778, 32797372, 33314148, 32350134, 32234467, 32243501, 33579777, 12483717, 32253759

Reaction 2: IL6 binds IL6R
Equation: IL6R [plasma membrane] + IL6 [extracellular region] => IL6:IL6R [plasma membrane]
Negative regulators: IL6R:IL6R inhibitors [plasma membrane]
Where:
  IL6:IL6R = complex of IL6R, IL6
PMID: 2788034
Next: step 3

Reaction 3: IL6:IL6R binds IL6ST:JAKs
Equation: IL6:IL6R + IL6ST:JAK1, JAK2, (TYK2) => IL6:IL6RA:IL6RB:JAKs
Takes place in: plasma membrane
Where:
  IL6ST:JAK1, JAK2, (TYK2) = complex of JAK1, JAK2, (TYK2), IL6ST
  JAK1, JAK2, (TYK2) = any of JAK1, JAK2, TYK2
  IL6:IL6RA:IL6RB:JAKs = complex of IL6:IL6R, IL6ST:JAK1, JAK2, (TYK2)
PMID: 2788034
Next: step 6

Reaction 4: IL6 binds IL6R-2
Equation: IL6R-2 + IL6 => IL6:IL6R-2
Takes place in: extracellular region
Where:
  IL6:IL6R-2 = complex of IL6R-2, IL6
PMID: 16707558, 2788034
Next: step 5, step 19

Reaction 5: IL6:sIL6R binds to JAKs:IL6RB (gp130)
Equation: IL6:IL6R-2 [extracellular region] + IL6ST:JAK1, JAK2, (TYK2) [plasma membrane] => IL6:sIL6R:IL6RB:JAKs [plasma membrane]
Negative regulators: IL6:IL6R-2:IL6ST-2 [extracellular region]
Where:
  IL6:sIL6R:IL6RB:JAKs = complex of IL6:IL6R-2, IL6ST:JAK1, JAK2, (TYK2)
  IL6:IL6R-2:IL6ST-2 = complex of IL6ST-2, IL6:IL6R-2
PMID: 2261637, 16707558, 2788034
Next: step 6

Reaction 6: Assembly of hexameric IL-6 receptor
Equation: 2 IL6 receptor trimer:JAKs => IL6 receptor hexamer:JAKs
Takes place in: plasma membrane
Where:
  IL6 receptor trimer:JAKs = any of IL6:IL6RA:IL6RB:JAKs, IL6:sIL6R:IL6RB:JAKs
  IL6 receptor hexamer:JAKs = complex of 2 IL6 receptor trimer:JAKs
PMID: 12829785, 20554759, 15895091, 16741736, 10494829
Next: step 7

Reaction 7: JAK activation
Equation: IL6 receptor hexamer:JAKs [plasma membrane] + 12 ATP [cytosol] => 12 ADP [cytosol] + IL6 receptor hexamer:Activated JAKs [plasma membrane]
Where:
  IL6 receptor hexamer:Activated JAKs = complex of 2 IL6 receptor trimer:Activated JAKs
  IL6 receptor trimer:Activated JAKs = any of IL6:IL6RA:IL6RB:Activated JAKs, IL6:sIL6R:IL6RB:Activated JAKs
  IL6:IL6RA:IL6RB:Activated JAKs = complex of IL6:IL6R, IL6RB:Activated JAKs
  IL6RB:Activated JAKs = complex of Activated JAK1, JAK2, TYK2, IL6ST
  Activated JAK1, JAK2, TYK2 = any of p-Y1034-JAK1, p-Y1007-JAK2, p-Y1054-TYK2
  p-Y1034-JAK1: with O4'-phospho-L-tyrosine at 1034
  p-Y1007-JAK2: with O4'-phospho-L-tyrosine at 1007
  p-Y1054-TYK2: with O4'-phospho-L-tyrosine at 1054
  IL6:sIL6R:IL6RB:Activated JAKs = complex of IL6:IL6R-2, IL6RB:Activated JAKs
PMID: 11742534, 18178840, 8986719, 11287676, 9382798, 8272873, 8134389, 7531704
Next: step 8
Leads on, in another pathway, to: IL6-activated JAK1 phosphorylates CD274 (in PD-L1(CD274) glycosylation and translocation to plasma membrane); CD274 N-linked glycosylation in ER (in PD-L1(CD274) glycosylation and translocation to plasma membrane)

Reaction 8: Phosphorylation of gp130
Equation: 20 ATP [cytosol] + IL6 receptor hexamer:Activated JAKs [plasma membrane] => 20 ADP [cytosol] + Tyrosine phosphorylated IL6 receptor hexamer:Activated JAKs [plasma membrane]
Where:
  Tyrosine phosphorylated IL6 receptor hexamer:Activated JAKs = complex of 2 IL6:IL6RA:Tyrosine phosphorylated IL6RB:Activated JAKs
  IL6:IL6RA:Tyrosine phosphorylated IL6RB:Activated JAKs = any of IL6:IL6RA:Tyrosine phosphorylated IL6RB:Activated JAKs, IL6:sIL6R:Tyrosine phosphorylated IL6ST:Activated JAKs
  IL6:sIL6R:Tyrosine phosphorylated IL6ST:Activated JAKs = complex of Tyrosine phosphorylated IL6ST:Activated JAKs, IL6:IL6R-2
  Tyrosine phosphorylated IL6ST:Activated JAKs = complex of phospho-IL6ST, Activated JAK1, JAK2, TYK2
  phospho-IL6ST: with O4'-phospho-L-tyrosine at 767, O4'-phospho-L-tyrosine at 814, O4'-phospho-L-tyrosine at 905, O4'-phospho-L-tyrosine at 915, O4'-phospho-L-tyrosine at 759
PMID: 7871433, 7812050, 16868551, 8662591
Next: step 15, step 9, step 18
Leads on, in another pathway, to: Tyrosine phosphorylated IL6ST binds STAT3 (in Activation of STAT3 by cadherin engagement)

Reaction 9: STATs bind gp130 phosphotyrosines
Equation: STAT1, STAT3 [cytosol] + Tyrosine phosphorylated IL6 receptor hexamer:Activated JAKs [plasma membrane] => Tyrosine phosphorylated IL6 receptor hexamer:Activated JAKs:STAT1,STAT3 [plasma membrane]
Where:
  STAT1, STAT3 = any of Homologues of STAT3, STAT1
  Homologues of STAT3 = any of STAT3
  Tyrosine phosphorylated IL6 receptor hexamer:Activated JAKs:STAT1,STAT3 = complex of STAT1, STAT3, Tyrosine phosphorylated IL6 receptor hexamer:Activated JAKs
PMID: 8662795, 8662591
Next: step 10

Reaction 10: Tyrosine phosphorylation of STAT1, STAT3 by IL6 receptor
Equation: Tyrosine phosphorylated IL6 receptor hexamer:Activated JAKs:STAT1,STAT3 [plasma membrane] + 2 ATP [cytosol] => 2 ADP [cytosol] + Tyrosine phosphorylated IL6 receptor hexamer:Activated JAKs:Tyrosine phosphorylated STAT1,STAT3 [plasma membrane]
Catalysed by: Tyrosine phosphorylated IL6 receptor hexamer:Activated JAKs:STAT1,STAT3 [plasma membrane], non-membrane spanning protein tyrosine kinase activity (active unit: Activated JAK1, JAK2, TYK2) (EC 2.7.10.2)
Negative regulators: Tyrosine phosphorylated IL6 receptor hexamer:Activated JAKs:SOCS3 [plasma membrane]
Where:
  Tyrosine phosphorylated IL6 receptor hexamer:Activated JAKs:Tyrosine phosphorylated STAT1,STAT3 = complex of p-Y701-STAT1, p-Y705-STAT3, Tyrosine phosphorylated IL6 receptor hexamer:Activated JAKs
  p-Y701-STAT1, p-Y705-STAT3 = any of Homologues of p-Y705-STAT3, phospho-STAT1(1-750) {O4'-phospho-L-tyrosine at 701}
  Homologues of p-Y705-STAT3 = any of phospho-STAT3(1-770) {O4'-phospho-L-tyrosine at 705}
  Tyrosine phosphorylated IL6 receptor hexamer:Activated JAKs:SOCS3 = complex of SOCS3, Tyrosine phosphorylated IL6 receptor hexamer:Activated JAKs
PMID: 8140422, 8662795, 7512451, 8626374, 7510216
Next: step 14, step 11

Reaction 11: Phosphorylated STATs are released
Equation: Tyrosine phosphorylated IL6 receptor hexamer:Activated JAKs:Tyrosine phosphorylated STAT1,STAT3 [plasma membrane] => p-Y701-STAT1, p-Y705-STAT3 [cytosol] + Tyrosine phosphorylated IL6 receptor hexamer:Activated JAKs [plasma membrane]
PMID: 8140422
Next: step 12

Reaction 12: Phosphorylated STAT1, STAT3 form dimers
Equation: 3 p-Y701-STAT1, p-Y705-STAT3 => p-Y701-STAT1 dimer,p-Y705-STAT3 dimer,p-Y701-STAT1:p-Y705-STAT3
Takes place in: cytosol
Where:
  p-Y701-STAT1 dimer,p-Y705-STAT3 dimer,p-Y701-STAT1:p-Y705-STAT3 = any of p-Y705-STAT3 dimer, p-Y701-STAT1: p-Y-705-STAT3, p-Y701-STAT1-1 dimer
  p-Y705-STAT3 dimer = complex of 2 Homologues of p-Y705-STAT3
  p-Y701-STAT1: p-Y-705-STAT3 = complex of Homologues of p-Y705-STAT3, phospho-STAT1(1-750) {O4'-phospho-L-tyrosine at 701}
  p-Y701-STAT1-1 dimer = complex of 2 phospho-STAT1(1-750) {O4'-phospho-L-tyrosine at 701}
PMID: 8140422, 16868551, 9630226
Next: step 13

Reaction 13: STAT1 and STAT3 dimers translocate to the nucleus
Equation: p-Y701-STAT1 dimer,p-Y705-STAT3 dimer,p-Y701-STAT1:p-Y705-STAT3 [cytosol] => STAT1/3 homo and heterodimers [nucleoplasm]
Where:
  STAT1/3 homo and heterodimers = any of p-Y701-STAT1 dimer, p-Y701-STAT1:p-Y705-STAT3, p-Y705-STAT3 dimer
  p-Y701-STAT1 dimer = complex of 2 phospho-STAT1(1-750) {O4'-phospho-L-tyrosine at 701}
  p-Y701-STAT1:p-Y705-STAT3 = complex of phospho-STAT1(1-750) {O4'-phospho-L-tyrosine at 701}, Homologues of p-Y705-STAT3
PMID: 7701321, 16868551

Reaction 14: Serine phosphorylation of STATs
Equation: Tyrosine phosphorylated IL6 receptor hexamer:Activated JAKs:Tyrosine phosphorylated STAT1,STAT3 [plasma membrane] + 2 ATP [cytosol] => 2 ADP [cytosol] + Tyrosine phosphorylated IL6 receptor hexamer:Activated JAKs:Tyrosine/serine phosphorylated STAT1/3 [plasma membrane]
Where:
  Tyrosine phosphorylated IL6 receptor hexamer:Activated JAKs:Tyrosine/serine phosphorylated STAT1/3 = complex of Tyrosine/serine phosphorylated STAT1, STAT3, Tyrosine phosphorylated IL6 receptor hexamer:Activated JAKs
  Tyrosine/serine phosphorylated STAT1, STAT3 = any of phospho-STAT1(1-750) {O4'-phospho-L-tyrosine at 701, O-phospho-L-serine at 727}, Homologues of p-Y705,S727-STAT3
  Homologues of p-Y705,S727-STAT3 = any of phospho-STAT3(2-770) {O-phospho-L-serine at 727, O4'-phospho-L-tyrosine at 705}
PMID: 9153303, 14673173, 10446219, 11429693, 9343414, 19797267, 10851062

Reaction 15: PTPN11 binds p-Y759-IL6ST
Equation: PTPN11 [cytosol] + Tyrosine phosphorylated IL6 receptor hexamer:Activated JAKs [plasma membrane] => Tyrosine phosphorylated IL6 receptor hexamer:Activated JAKs:PTPN11 [plasma membrane]
Where:
  Tyrosine phosphorylated IL6 receptor hexamer:Activated JAKs:PTPN11 = complex of PTPN11, Tyrosine phosphorylated IL6 receptor hexamer:Activated JAKs
PMID: 9794795, 7871433, 17993263, 14611646, 8934572, 9285712, 12403768, 19050043, 10409724, 9632795
Next: step 16, step 17

Reaction 16: PTPN11 binds CBL
Equation: Tyrosine phosphorylated IL6 receptor hexamer:Activated JAKs:PTPN11 [plasma membrane] + CBL [cytosol] => Tyrosine phosphorylated IL6 receptor hexamer:Activated JAKs:PTPN11:CBL [plasma membrane]
Where:
  Tyrosine phosphorylated IL6 receptor hexamer:Activated JAKs:PTPN11:CBL = complex of Tyrosine phosphorylated IL6 receptor hexamer:Activated JAKs:PTPN11, CBL
PMID: 18519587

Reaction 17: PTPN11 is phosphorylated
Equation: Tyrosine phosphorylated IL6 receptor hexamer:Activated JAKs:PTPN11 [plasma membrane] + 2 ATP [cytosol] => 2 ADP [cytosol] + IL6:Tyrosine phosphorylated hexameric IL-6 receptor:Activated JAKs:p-Y546,Y584-PTPN11 [plasma membrane]
Catalysed by: Tyrosine phosphorylated IL6 receptor hexamer:Activated JAKs:PTPN11 [plasma membrane], non-membrane spanning protein tyrosine kinase activity (active unit: Activated JAK1, JAK2, TYK2) (EC 2.7.10.2)
Where:
  IL6:Tyrosine phosphorylated hexameric IL-6 receptor:Activated JAKs:p-Y546,Y584-PTPN11 = complex of p-Y542,Y580-PTPN11, Tyrosine phosphorylated IL6 receptor hexamer:Activated JAKs
  p-Y542,Y580-PTPN11: with O4'-phospho-L-tyrosine at 542, O4'-phospho-L-tyrosine at 580
PMID: 9794795, 9285712, 11684012, 10409724

Reaction 18: SOCS3 binds IL6ST
Equation: SOCS3 [cytosol] + Tyrosine phosphorylated IL6 receptor hexamer:Activated JAKs [plasma membrane] => Tyrosine phosphorylated IL6 receptor hexamer:Activated JAKs:SOCS3 [plasma membrane]
PMID: 9789053, 11527983, 10777583, 10064597, 12754505, 9419338, 12403768, 9889194

Reaction 19: IL6:sIL6R binds sgp130
Equation: IL6ST-2 + IL6:IL6R-2 => IL6:IL6R-2:IL6ST-2
Takes place in: extracellular region
PMID: 11121117

Members (14): 6881, CBL, CIEA, DRIPL, IL6, IL6R, IL6ST, JAK1, JAK2, PTPN11, SOCS3, STAT1, STAT3, TYK2